CTP biosynthesis via salvage pathway in Suhomyces tanzawaensis NRRL Y-17324

Class: Pyrimidine metabolism. Proteins placed by automatic annotation (unreviewed entries).

Sub-pathway: CTP from cytidine
Step 1 of 3: uridine/cytidine kinase (EC 2.7.1.48). Genes: CANTADRAFT_26213 (A0A1E4SI58)
  uridine + ATP = UMP + ADP + H(+) [RHEA:16825]
  cytidine + ATP = CMP + ADP + H(+) [RHEA:24674]
